LPS lipid A biosynthesis in Paraliobacillus ryukyuensis

Class: Bacterial outer membrane biogenesis. Proteins placed by automatic annotation (unreviewed entries).

Member: glucosamine-1-phosphate N-acetyltransferase (EC 2.3.1.157); UDP-N-acetylglucosamine diphosphorylase (EC 2.7.7.23). Genes: glmU (DES48_11435, A0A366DQG6)
  alpha-D-glucosamine 1-phosphate + acetyl-CoA = N-acetyl-alpha-D-glucosamine 1-phosphate + CoA + H(+) [RHEA:13725]
  N-acetyl-alpha-D-glucosamine 1-phosphate + UTP + H(+) = UDP-N-acetyl-alpha-D-glucosamine + diphosphate [RHEA:13509]
